Coenzyme A biosynthesis in Glycomyces artemisiae

Class: Cofactor biosynthesis. Proteins placed by automatic annotation (unreviewed entries).

Sub-pathway: CoA from (R)-pantothenate
Step 1 of 5: pantothenate kinase (EC 2.7.1.33). Genes: coaX (B0I28_102374, A0A2T0US76)
  (R)-pantothenate + ATP = (R)-4'-phosphopantothenate + ADP + H(+) [RHEA:16373]
Step 3 of 5: phosphopantothenoylcysteine decarboxylase (EC 4.1.1.36); phosphopantothenate--cysteine ligase (CTP) (EC 6.3.2.5). Genes: coaBC (B0I28_105285, A0A2T0UKW9)
  N-[(R)-4-phosphopantothenoyl]-L-cysteine + H(+) = (R)-4'-phosphopantetheine + CO2 [RHEA:16793]
  (R)-4'-phosphopantothenate + L-cysteine + CTP = N-[(R)-4-phosphopantothenoyl]-L-cysteine + CMP + diphosphate + H(+) [RHEA:19397]
Step 4 of 5: pantetheine-phosphate adenylyltransferase (EC 2.7.7.3). Genes: coaD (B0I28_106139, A0A2T0UIE7)
  (R)-4'-phosphopantetheine + ATP + H(+) = 3'-dephospho-CoA + diphosphate [RHEA:19801]
Step 5 of 5: dephospho-CoA kinase (EC 2.7.1.24). Genes: coaE (B0I28_10788, A0A2T0UH14)
  3'-dephospho-CoA + ATP = ADP + CoA + H(+) [RHEA:18245]
